LPS core biosynthesis in Caulobacter mirabilis

Class: Bacterial outer membrane biogenesis. Proteins placed by automatic annotation (unreviewed entries).

Member: D-glycero-beta-D-manno-heptose 1-phosphate adenylyltransferase (EC 2.7.7.70); D-glycero-beta-D-manno-heptose-7-phosphate kinase (EC 2.7.1.167). Genes: rfaE2 (CSW64_10595, A0A2D2AXT7)
  D-glycero-beta-D-manno-heptose 1-phosphate + ATP + H(+) = ADP-D-glycero-beta-D-manno-heptose + diphosphate [RHEA:27465]
  D-glycero-beta-D-manno-heptose 7-phosphate + ATP = D-glycero-beta-D-manno-heptose 1,7-bisphosphate + ADP + H(+) [RHEA:27473]
Member: lipid IVA 3-deoxy-D-manno-octulosonic acid transferase (EC 2.4.99.12). Genes: CSW64_04140 (A0A2D2AUH7)
  lipid IVA (E. coli) + CMP-3-deoxy-beta-D-manno-octulosonate = alpha-Kdo-(2->6)-lipid IVA (E. coli) + CMP + H(+) [RHEA:28066]
